Ubiquinone biosynthesis in Aquibium oceanicum

Class: Cofactor biosynthesis. Proteins placed by automatic annotation (unreviewed entries).

Member: 4-hydroxybenzoate polyprenyltransferase (EC 2.5.1.39). Genes: ubiA (BSQ44_07175, A0A1L3SP22)
  all-trans-octaprenyl diphosphate + 4-hydroxybenzoate = 4-hydroxy-3-(all-trans-octaprenyl)benzoate + diphosphate [RHEA:27782]
Member: 2-methoxy-6-polyprenyl-1,4-benzoquinol methylase (EC 2.1.1.201); demethylmenaquinone methyltransferase (EC 2.1.1.163). Genes: ubiE (BSQ44_02895, A0A1L3SM78)
  a 2-methoxy-6-(all-trans-polyprenyl)benzene-1,4-diol + S-adenosyl-L-methionine = a 5-methoxy-2-methyl-3-(all-trans-polyprenyl)benzene-1,4-diol + S-adenosyl-L-homocysteine + H(+) [RHEA:28286]
  a 2-demethylmenaquinol + S-adenosyl-L-methionine = a menaquinol + S-adenosyl-L-homocysteine + H(+) [RHEA:42640]
Member: 3-demethylubiquinol 3-O-methyltransferase (EC 2.1.1.64); 2-polyprenyl-6-hydroxyphenol methylase (EC 2.1.1.222). Genes: ubiG (BSQ44_22925, A0A1L3SWV4)
  a 3-demethylubiquinol + S-adenosyl-L-methionine = a ubiquinol + S-adenosyl-L-homocysteine + H(+) [RHEA:44380]
  a 3-(all-trans-polyprenyl)benzene-1,2-diol + S-adenosyl-L-methionine = a 2-methoxy-6-(all-trans-polyprenyl)phenol + S-adenosyl-L-homocysteine + H(+) [RHEA:31411]
Other members. Genes: BSQ44_00750 (A0A1L3SKY7), BSQ44_02890 (A0A1L3SM20), BSQ44_14020 (A0A1L3SSM9)
